Regulon: Kaladp0088s0056 targets
Species: Kalanchoe laxiflora
Database: PlantRegMap
Method: promoter scan with the factor's binding motif, no further support

Genes with the motif in their promoter (499):
Kaladp0058s0384 Kaladp0047s0062 Kaladp0032s0355 Kaladp0028s0056 Kaladp0068s0222 Kaladp0863s0019 Kaladp0550s0045 Kaladp0071s0032 Kaladp0016s0184 Kaladp0034s0202 Kaladp0351s0003 Kaladp0016s0405 Kaladp1222s0006 Kaladp0059s0296 Kaladp0040s0598 Kaladp0032s0147 Kaladp0055s0241 Kaladp0042s0089 Kaladp0038s0110 Kaladp0006s0099 Kaladp0027s0002 Kaladp0016s0005 Kaladp0840s0041 Kaladp1071s0021 Kaladp0071s0259
Kaladp0080s0070 Kaladp0008s0605 Kaladp0064s0099 Kaladp0020s0163 Kaladp1324s0006 Kaladp0674s0186 Kaladp0095s0800 Kaladp0010s0014 Kaladp0671s0011 Kaladp0057s0077 Kaladp0048s0083 Kaladp0011s0398 Kaladp0008s0696 Kaladp0064s0053 Kaladp0071s0083 Kaladp0868s0005 Kaladp1128s0002 Kaladp0011s0711 Kaladp0056s0123 Kaladp0053s0118 Kaladp0011s0066 Kaladp0057s0131 Kaladp0035s0076 Kaladp0019s0141 Kaladp0071s0171
Kaladp0674s0104 Kaladp0095s0299 Kaladp0809s0107 Kaladp0011s0283 Kaladp0016s0263 Kaladp0278s0001 Kaladp0095s0296 Kaladp0050s0250 Kaladp0091s0084 Kaladp0069s0105 Kaladp0024s0452 Kaladp0016s0001 Kaladp0016s0010 Kaladp0018s0137 Kaladp0034s0150 Kaladp0024s0504 Kaladp0036s0096 Kaladp0747s0010 Kaladp0674s0022 Kaladp0091s0132 Kaladp0087s0057 Kaladp0020s0022 Kaladp0068s0176 Kaladp0840s0040 Kaladp0040s0065
Kaladp0481s0011 Kaladp0011s1355 Kaladp0010s0020 Kaladp0002s0030 Kaladp0053s0433 Kaladp0048s0510 Kaladp0418s0022 Kaladp0080s0119 Kaladp0037s0214 Kaladp0076s0069 Kaladp0092s0071 Kaladp0031s0010 Kaladp0076s0193 Kaladp0029s0095 Kaladp0038s0041 Kaladp0084s0089 Kaladp0060s0189 Kaladp0027s0001 Kaladp0036s0088 Kaladp0040s0329 Kaladp0054s0020 Kaladp0255s0008 Kaladp0080s0117 Kaladp0045s0310 Kaladp0040s0410
Kaladp0024s0098 Kaladp0016s0206 Kaladp0015s0151 Kaladp0100s0069 Kaladp0095s0113 Kaladp0101s0106 Kaladp0040s0672 Kaladp0045s0183 Kaladp0096s0145 Kaladp0095s0038 Kaladp0028s0029 Kaladp0093s0005 Kaladp0060s0380 Kaladp0423s0008 Kaladp0840s0005 Kaladp0082s0172 Kaladp1310s0002 Kaladp0080s0076 Kaladp0082s0004 Kaladp0024s0734 Kaladp0029s0114 Kaladp0029s0135 Kaladp0089s0074 Kaladp1024s0001 Kaladp0011s0116
Kaladp0029s0162 Kaladp0068s0062 Kaladp0034s0195 Kaladp0037s0176 Kaladp0053s0448 Kaladp0011s0550 Kaladp0047s0274 Kaladp0096s0061 Kaladp1322s0006 Kaladp0044s0005 Kaladp0102s0101 Kaladp0101s0012 Kaladp0063s0049 Kaladp0008s0666 Kaladp0055s0064 Kaladp0050s0080 Kaladp0095s0273 Kaladp0674s0021 Kaladp0098s0035 Kaladp0100s0093 Kaladp0055s0378 Kaladp0062s0135 Kaladp0058s0086 Kaladp0067s0200 Kaladp0008s0665
Kaladp0061s0171 Kaladp0094s0141 Kaladp0039s0235 Kaladp0081s0252 Kaladp0033s0327 Kaladp0515s0148 Kaladp0021s0080 Kaladp0008s0604 Kaladp0004s0012 Kaladp0092s0133 Kaladp0039s0540 Kaladp0039s0518 Kaladp1295s0025 Kaladp0082s0005 Kaladp0010s0121 Kaladp0395s0039 Kaladp0042s0088 Kaladp0079s0161 Kaladp0071s0073 Kaladp0008s0028 Kaladp0076s0341 Kaladp0197s0003 Kaladp0020s0176 Kaladp0001s0193 Kaladp0050s0278
Kaladp0018s0098 Kaladp0068s0078 Kaladp0024s0828 Kaladp0098s0086 Kaladp0061s0076 Kaladp0095s0703 Kaladp0055s0465 Kaladp0042s0126 Kaladp0262s0019 Kaladp0095s0360 Kaladp0871s0001 Kaladp0060s0191 Kaladp0055s0406 Kaladp0016s0402 Kaladp0278s0033 Kaladp0028s0028 Kaladp0022s0102 Kaladp0043s0132 Kaladp0059s0332 Kaladp0043s0088 Kaladp0674s0041 Kaladp0030s0111 Kaladp0071s0162 Kaladp0085s0037 Kaladp0040s0301
Kaladp0868s0013 Kaladp0039s0250 Kaladp0011s0381 Kaladp0029s0046 Kaladp0674s0015 Kaladp0022s0034 Kaladp0047s0155 Kaladp0001s0261 Kaladp0011s0990 Kaladp0053s0391 Kaladp0550s0025 Kaladp0060s0230 Kaladp0024s0123 Kaladp0008s0694 Kaladp0037s0014 Kaladp0102s0046 Kaladp0011s0072 Kaladp0011s0067 Kaladp0048s0291 Kaladp0101s0044 Kaladp0011s0445 Kaladp0060s0357 Kaladp0029s0062 Kaladp0045s0333 Kaladp0005s0013
Kaladp0018s0265 Kaladp0001s0175 Kaladp0521s0002 Kaladp0578s0003 Kaladp0067s0018 Kaladp0022s0036 Kaladp0868s0023 Kaladp0037s0165 Kaladp0083s0054 Kaladp0036s0260 Kaladp0039s0169 Kaladp0086s0053 Kaladp0050s0085 Kaladp0101s0176 Kaladp0095s0281 Kaladp0024s0082 Kaladp0037s0167 Kaladp0824s0017 Kaladp0048s0013 Kaladp0909s0001 Kaladp0026s0011 Kaladp0039s0116 Kaladp0055s0022 Kaladp0038s0120 Kaladp0037s0078
Kaladp0053s0595 Kaladp0072s0094 Kaladp0039s0533 Kaladp0042s0370 Kaladp0042s0318 Kaladp0008s0791 Kaladp0032s0293 Kaladp0103s0010 Kaladp0055s0436 Kaladp0048s0574 Kaladp0040s0657 Kaladp0037s0248 Kaladp0046s0111 Kaladp0032s0164 Kaladp0099s0024 Kaladp0027s0040 Kaladp0039s0251 Kaladp0047s0130 Kaladp0008s0494 Kaladp0548s0002 Kaladp0070s0151 Kaladp0081s0403 Kaladp0022s0066 Kaladp0034s0112 Kaladp0024s0950
Kaladp0032s0125 Kaladp0011s1075 Kaladp0071s0202 Kaladp0005s0047 Kaladp0079s0030 Kaladp0047s0118 Kaladp0087s0176 Kaladp0014s0041 Kaladp0979s0009 Kaladp0674s0105 Kaladp0093s0047 Kaladp0081s0358 Kaladp0016s0144 Kaladp0095s0224 Kaladp0872s0037 Kaladp0011s1173 Kaladp0101s0179 Kaladp0055s0399 Kaladp0008s0616 Kaladp0068s0243 Kaladp0006s0007 Kaladp0011s0874 Kaladp0964s0007 Kaladp0037s0164 Kaladp0008s0804
Kaladp0018s0127 Kaladp0043s0135 Kaladp0024s0887 Kaladp0102s0136 Kaladp0356s0002 Kaladp0024s0985 Kaladp0024s0629 Kaladp0037s0215 Kaladp0004s0013 Kaladp0089s0106 Kaladp0472s0038 Kaladp0039s0171 Kaladp0011s0321 Kaladp0048s0445 Kaladp1192s0002 Kaladp0084s0047 Kaladp0003s0063 Kaladp0433s0006 Kaladp0011s1208 Kaladp0046s0112 Kaladp0095s0461 Kaladp0040s0427 Kaladp0018s0059 Kaladp0019s0076 Kaladp0100s0070
Kaladp0040s0131 Kaladp0088s0118 Kaladp0022s0037 Kaladp0039s0170 Kaladp0049s0021 Kaladp0040s0373 Kaladp0630s0008 Kaladp0038s0088 Kaladp0068s0276 Kaladp0047s0215 Kaladp0011s0228 Kaladp0057s0015 Kaladp0550s0019 Kaladp0040s0334 Kaladp0011s0548 Kaladp0059s0297 Kaladp0100s0028 Kaladp0036s0320 Kaladp0094s0145 Kaladp0098s0092 Kaladp0055s0134 Kaladp0001s0059 Kaladp0033s0016 Kaladp0351s0004 Kaladp0040s0216
Kaladp0073s0047 Kaladp0076s0127 Kaladp0087s0184 Kaladp0062s0168 Kaladp0003s0010 Kaladp0043s0091 Kaladp0071s0269 Kaladp0100s0051 Kaladp0403s0001 Kaladp0203s0001 Kaladp0031s0088 Kaladp0098s0177 Kaladp0033s0342 Kaladp0068s0281 Kaladp0808s0041 Kaladp0058s0309 Kaladp0019s0011 Kaladp0058s0385 Kaladp0053s0145 Kaladp0042s0114 Kaladp0024s0963 Kaladp0094s0143 Kaladp0008s0085 Kaladp0891s0011 Kaladp0016s0057
Kaladp0046s0318 Kaladp0037s0467 Kaladp0067s0302 Kaladp0011s1080 Kaladp0055s0226 Kaladp0043s0223 Kaladp0902s0007 Kaladp0034s0059 Kaladp0055s0246 Kaladp0011s0787 Kaladp0074s0077 Kaladp0053s0018 Kaladp0034s0055 Kaladp0060s0470 Kaladp0496s0013 Kaladp0059s0017 Kaladp0081s0030 Kaladp0011s0932 Kaladp0079s0018 Kaladp0101s0180 Kaladp0011s0257 Kaladp0060s0304 Kaladp0057s0140 Kaladp0072s0022 Kaladp0030s0081
Kaladp0418s0021 Kaladp0071s0256 Kaladp0047s0259 Kaladp0030s0016 Kaladp0011s1041 Kaladp0023s0089 Kaladp0011s0444 Kaladp0001s0174 Kaladp0840s0029 Kaladp0032s0075 Kaladp0021s0052 Kaladp0079s0122 Kaladp0098s0151 Kaladp0046s0122 Kaladp0095s0298 Kaladp0488s0020 Kaladp0093s0084 Kaladp0032s0445 Kaladp0100s0068 Kaladp0101s0307 Kaladp0037s0285 Kaladp0878s0049 Kaladp0674s0033 Kaladp0008s0475 Kaladp0021s0077
Kaladp0022s0215 Kaladp0082s0031 Kaladp0085s0120 Kaladp0045s0071 Kaladp0055s0135 Kaladp0045s0064 Kaladp0096s0025 Kaladp0060s0407 Kaladp0034s0231 Kaladp0802s0001 Kaladp0055s0361 Kaladp0073s0046 Kaladp0089s0113 Kaladp0064s0146 Kaladp0772s0004 Kaladp0011s0115 Kaladp0034s0149 Kaladp0024s0505 Kaladp0351s0023 Kaladp0082s0064 Kaladp0042s0040 Kaladp0071s0108 Kaladp0008s0667 Kaladp0008s0772 Kaladp0098s0093
Kaladp0001s0145 Kaladp0018s0099 Kaladp0039s0099 Kaladp0979s0002 Kaladp0840s0036 Kaladp0093s0146 Kaladp0008s0435 Kaladp1192s0006 Kaladp0192s0025 Kaladp0098s0056 Kaladp0951s0004 Kaladp0031s0116 Kaladp0053s0051 Kaladp0064s0127 Kaladp0018s0250 Kaladp0048s0570 Kaladp0040s0616 Kaladp0059s0331 Kaladp0070s0092 Kaladp0050s0198 Kaladp0008s0231 Kaladp0037s0168 Kaladp0538s0016 Kaladp0062s0139 Kaladp0039s0726
Kaladp0024s0753 Kaladp1298s0003 Kaladp0024s0403 Kaladp0093s0173 Kaladp0010s0032 Kaladp0064s0052 Kaladp0001s0182 Kaladp0086s0005 Kaladp0488s0012 Kaladp0070s0150 Kaladp0058s0279 Kaladp0063s0050 Kaladp0060s0127 Kaladp0039s0224 Kaladp0066s0050 Kaladp0091s0031 Kaladp0001s0084 Kaladp0098s0045 Kaladp0101s0275 Kaladp0095s0856 Kaladp0008s0733 Kaladp0095s0764 Kaladp0016s0403 Kaladp0102s0147
